Organism: Chryseobacterium piscium. Proteins placed by automatic annotation (unreviewed entries).

Member: glycine hydroxymethyltransferase (EC 2.1.2.1). Genes: glyA (DRF62_15080, A0A3D9BHD6)
  (6R)-5,10-methylene-5,6,7,8-tetrahydrofolate + glycine + H2O = (6S)-5,6,7,8-tetrahydrofolate + L-serine [RHEA:15481]
Member: methylenetetrahydrofolate reductase (NADH) (EC 1.5.1.54); methylenetetrahydrofolate reductase [NAD(P)H] (EC 1.5.1.20). Genes: metF (DRF62_01280, A0A3D9BUM4)
  (6S)-5-methyl-5,6,7,8-tetrahydrofolate + NAD(+) = (6R)-5,10-methylene-5,6,7,8-tetrahydrofolate + NADH + H(+) [RHEA:19821]
Member: methylenetetrahydrofolate dehydrogenase (NADP(+)) (EC 1.5.1.5); methenyltetrahydrofolate cyclohydrolase (EC 3.5.4.9). Genes: folD (DRF62_04885, A0A3D9BQZ5)
  (6R)-5,10-methylene-5,6,7,8-tetrahydrofolate + NADP(+) = (6R)-5,10-methenyltetrahydrofolate + NADPH [RHEA:22812]
  (6R)-5,10-methenyltetrahydrofolate + H2O = (6R)-10-formyltetrahydrofolate + H(+) [RHEA:23700]

Pathway: tetrahydrofolate interconversion (one-carbon metabolism) in Chryseobacterium piscium.
